Methionine biosynthesis in Polymorphospora rubra NBRC 101157

Genome GCF_018324255.1 (Actinomycetota); 6 of 10 orthologous groups present.

- ThrA, Homoserine dehydrogenase (COG0460; EC 1.1.1.3): Prubr_RS18250 (WP_212827012.1, 430 aa)
  (1) L-homoserine + NAD(+) = L-aspartate 4-semialdehyde + NADH + H(+). (2) L-homoserine + NADP(+) = L-aspartate 4-semialdehyde + NADPH + H(+)
- MetC, Cystathionine gamma-synthase (COG0626; EC 2.5.1.48): Prubr_RS06875 (WP_212822678.1, 380 aa), Prubr_RS17885 (WP_212826873.1, 379 aa), Prubr_RS19285 (WP_212816346.1, 374 aa)
  O-succinyl-L-homoserine + L-cysteine = L,L-cystathionine + succinate + H(+)
- MetE, Methionine synthase II (cobalamin-independent) (COG0620; EC 2.1.1.14): Prubr_RS18910 (WP_212827234.1, 334 aa), Prubr_RS25850 (WP_212817528.1, 352 aa), Prubr_RS34970 (WP_212819820.1, 754 aa)
  5-methyltetrahydropteroyltri-L-glutamate + L-homocysteine = tetrahydropteroyltri-L-glutamate + L-methionine
- MetH1, Methionine synthase I (cobalamin-dependent), methyltransferase domain (COG0646; EC 2.1.1.13): Prubr_RS22880 (WP_212816948.1, 1205 aa)
  (6S)-5-methyl-5,6,7,8-tetrahydrofolate + L-homocysteine = (6S)-5,6,7,8-tetrahydrofolate + L-methionine
- MetH2, Methionine synthase I, cobalamin-binding domain (COG1410; EC 2.1.1.13): Prubr_RS22880 (WP_212816948.1, 1205 aa)
  (6S)-5-methyl-5,6,7,8-tetrahydrofolate + L-homocysteine = (6S)-5,6,7,8-tetrahydrofolate + L-methionine
- MetK, S-adenosylmethionine synthetase (COG0192; EC 2.5.1.6): Prubr_RS24085 (WP_212817139.1, 398 aa)
  L-methionine + ATP + H2O = S-adenosyl-L-methionine + phosphate + diphosphate
Not found in this genome: MetA (COG1897), MET2 (COG2021), MET17 (COG2873), MetK2 (COG1812)
